Organism: Tripterygium wilfordii
Source: MapMan bin assignment (PLAZA 5.0)

PH-sensor protein (1):
TWI34G1827

Xanthophyll cycle (2):
TWI34G1215, TWI09G0920

Regulatory protein (1):
TWI36G0925

Regulatory protein (1):
TWI32G0667

MapMan bin: Photosynthesis > photophosphorylation > photosystem II > photosynthetic acclimation > non-photochemical quenching (NPQ) > qE/qZ-type quenching
Identifier: 1.1.1.5.3.1
Parent bin: Photosynthesis > photophosphorylation > photosystem II > photosynthetic acclimation > non-photochemical quenching (NPQ)
Child terms with annotated genes: Photosynthesis > photophosphorylation > photosystem II > photosynthetic acclimation > non-photochemical quenching (NPQ) > qE/qZ-type quenching > pH-sensor protein (PsbS) (1); Photosynthesis > photophosphorylation > photosystem II > photosynthetic acclimation > non-photochemical quenching (NPQ) > qE/qZ-type quenching > xanthophyll cycle (2); Photosynthesis > photophosphorylation > photosystem II > photosynthetic acclimation > non-photochemical quenching (NPQ) > qE/qZ-type quenching > regulatory protein (FLAP1) (1); Photosynthesis > photophosphorylation > photosystem II > photosynthetic acclimation > non-photochemical quenching (NPQ) > qE/qZ-type quenching > regulatory protein (DLDG1) (1)
